A KEGG organism pathway
Organism: Pseudomonas paraeruginosa PA7 (Prokaryotes > Bacteria > other Gammaproteobacteria > Pseudomonas)
Genes are placed on KEGG's reference pathway by orthology. The organism may not use every step.

Reaction sequence 1
Step 1: D-Fructose 6-phosphate <=> D-Mannose 6-phosphate. D-Mannose 6-phosphate <=> D-Fructose 6-phosphate (R00772, EC 5.3.1.8). Catalysed by mannose-1-phosphate guanylyltransferase / mannose-6-phosphate isomerase: PSPA7_1594, PSPA7_3009, PSPA7_6242.
Step 2: D-Mannose 6-phosphate <=> D-Mannose 1-phosphate (R01818, EC 5.4.2.8). Catalysed by phosphomannomutase / phosphoglucomutase: algC (PSPA7_6098).
Step 3: D-Mannose 1-phosphate => GDP-mannose. GTP + D-Mannose 1-phosphate <=> Diphosphate + GDP-mannose (R00885, EC 2.7.7.13). Catalysed by mannose-1-phosphate guanylyltransferase / mannose-6-phosphate isomerase: PSPA7_1594, PSPA7_3009, PSPA7_6242.

Reaction sequence 2
Step 1: GDP-mannose => GDP-4-dehydro-6-deoxy-D-mannose. GDP-mannose <=> GDP-4-dehydro-6-deoxy-D-mannose + H2O (R00888, EC 4.2.1.47). Catalysed by GDPmannose 4,6-dehydratase: gmd (PSPA7_6243).
Step 2: GDP-4-dehydro-6-deoxy-D-mannose <=> GDP-6-deoxy-D-mannose. GDP-6-deoxy-D-mannose + NAD+ <=> GDP-4-dehydro-6-deoxy-D-mannose + NADH + H+ (R03397, EC 1.1.1.281). Catalysed by GDP-4-dehydro-6-deoxy-D-mannose reductase: PSPA7_6244. Alternatively: GDP-6-deoxy-D-mannose + NADP+ <=> GDP-4-dehydro-6-deoxy-D-mannose + NADPH + H+ (R03399, EC 1.1.1.281). Catalysed by GDP-4-dehydro-6-deoxy-D-mannose reductase: PSPA7_6244.

Further reactions
D-Fructose => D-Fructose 6-phosphate. ATP + D-Fructose <=> ADP + D-Fructose 6-phosphate (R00760, EC 2.7.1.4). Catalysed by fructokinase: mtlZ (PSPA7_2919).
D-Fructose 1,6-bisphosphate => D-Fructose 6-phosphate. D-Fructose 1,6-bisphosphate + H2O <=> D-Fructose 6-phosphate + Orthophosphate (R00762, EC 3.1.3.11). Catalysed by fructose-1,6-bisphosphatase I: fbp (PSPA7_5843).
D-Fructose 1,6-bisphosphate <=> D-Glyceraldehyde 3-phosphate. D-Fructose 1,6-bisphosphate <=> Glycerone phosphate + D-Glyceraldehyde 3-phosphate (R01068, EC 4.1.2.13). Catalysed by fructose-bisphosphate aldolase, class II: fba (PSPA7_0658).
D-Glyceraldehyde 3-phosphate <=> Glycerone phosphate (R01015, EC 5.3.1.1). Catalysed by triosephosphate isomerase (TIM): tpiA (PSPA7_5468).
D-Fructose 1-phosphate <=> Glycerone phosphate + D-Glyceraldehyde (R02568, EC 4.1.2.13). Catalysed by fructose-bisphosphate aldolase, class II: fba.
D-Fructose 1-phosphate => D-Fructose 1,6-bisphosphate. ATP + D-Fructose 1-phosphate <=> ADP + D-Fructose 1,6-bisphosphate (R13203, EC 2.7.1.56). Catalysed by 1-phosphofructokinase: pfkB (PSPA7_1584).
D-Fructose => D-Fructose 1-phosphate. Protein N(pi)-phospho-L-histidine + D-Fructose <=> Protein histidine + D-Fructose 1-phosphate (R03232, EC 2.7.1.202). Catalysed by fructose PTS system EIIBC or EIIC component: fruA (PSPA7_1585).
GDP-mannose => GDP-D-mannuronate. GDP-mannose + H2O + 2 NAD+ <=> GDP-D-mannuronate + 2 NADH + 2 H+ (R00880, EC 1.1.1.132). Catalysed by GDP-mannose 6-dehydrogenase: algD (PSPA7_1605).
GDP-D-mannuronate => (beta-D-Mannuronate)n. GDP-D-mannuronate + (beta-D-Mannuronate)n <=> (beta-D-Mannuronate)n + GDP (R08692, EC 2.4.1.33). Catalysed by mannuronan synthase: PSPA7_1604; mannuronan synthase: PSPA7_1603.
(beta-D-Mannuronate)n <=> (Alginate)n (R08693, EC 5.1.3.37). Catalysed by mannuronan 5-epimerase: algG (PSPA7_1600).
(Alginate)n <=> Oligouronide with 4-deoxy-alpha-L-erythro-hex-4-enopyranuronosyl group (R03706, EC 4.2.2.3). Catalysed by poly(beta-D-mannuronate) lyase: algL (PSPA7_1598).
L-Fuculose 1-phosphate => (S)-Lactaldehyde + Glycerone phosphate. L-Fuculose 1-phosphate <=> Glycerone phosphate + (S)-Lactaldehyde (R02262, EC 4.1.2.17). Catalysed by L-fuculose-phosphate aldolase: PSPA7_0310.
Mannitol <=> D-Fructose. Mannitol + NAD+ <=> D-Fructose + NADH + H+ (R00868, EC 1.1.1.67). Catalysed by mannitol 2-dehydrogenase: mtlD (PSPA7_2921).

This pathway is Fructose and mannose metabolism - Pseudomonas paraeruginosa PA7.
KEGG pathway pap00051
Class: Metabolism > Carbohydrate metabolism

Modules complete in this genome
GDP-Man biosynthesis, Fru-6P => GDP-Man (M01000)
GDP-D-Rha biosynthesis, GDP-Man => GDP-D-Rha (M01018)
